Organism: Teichococcus deserti. Proteins placed by automatic annotation (unreviewed entries).

Sub-pathway: AMP from ADP
Step 1 of 1: adenylate kinase (EC 2.7.4.3). Genes: adk (BKE38_17935, A0A1V2GZ83)
  AMP + ATP = 2 ADP [RHEA:12973]

Sub-pathway: AMP from adenine
Step 1 of 1: adenine phosphoribosyltransferase (EC 2.4.2.7). Genes: apt (BKE38_08815, A0A1V2H534)
  AMP + diphosphate = 5-phospho-alpha-D-ribose 1-diphosphate + adenine [RHEA:16609]

Pathway: AMP biosynthesis via salvage pathway (purine metabolism) in Teichococcus deserti.
